Phenylalanine, tyrosine and tryptophan biosynthesis - Halomonas qinghailakensis
KEGG pathway hqn00400
Organism: Halomonas qinghailakensis (Prokaryotes > Bacteria > other Gammaproteobacteria > Halomonas)
Genes are placed on KEGG's reference pathway by orthology. The organism may not use every step.
Only part of this genome's gene assignments is listed here.
Class: Metabolism > Amino acid metabolism

Shikimate pathway, phosphoenolpyruvate + erythrose-4P => chorismate (module M00022, complete in this genome)
Step 1: Phosphoenolpyruvate + D-Erythrose 4-phosphate => 2-Dehydro-3-deoxy-D-arabino-heptonate 7-phosphate. Phosphoenolpyruvate + D-Erythrose 4-phosphate + H2O <=> 2-Dehydro-3-deoxy-D-arabino-heptonate 7-phosphate + Orthophosphate (R01826, EC 2.5.1.54). Catalysed by 3-deoxy-7-phosphoheptulonate synthase: M0220_15180.
Step 2: 2-Dehydro-3-deoxy-D-arabino-heptonate 7-phosphate => 3-Dehydroquinate. 2-Dehydro-3-deoxy-D-arabino-heptonate 7-phosphate <=> 3-Dehydroquinate + Orthophosphate (R03083, EC 4.2.3.4). Catalysed by 3-dehydroquinate synthase: aroB (M0220_04165).
Step 3: 3-Dehydroquinate <=> 3-Dehydroshikimate. 3-Dehydroquinate <=> 3-Dehydroshikimate + H2O (R03084, EC 4.2.1.10). Catalysed by 3-dehydroquinate dehydratase II: aroQ (M0220_08140).
Step 4: 3-Dehydroshikimate <=> Shikimate. Shikimate + NADP+ <=> 3-Dehydroshikimate + NADPH + H+ (R02413, EC 1.1.1.25). Catalysed by shikimate dehydrogenase: aroE (M0220_04565).
Step 5: Shikimate => Shikimate 3-phosphate. ATP + Shikimate <=> ADP + Shikimate 3-phosphate (R02412, EC 2.7.1.71). Catalysed by shikimate kinase: aroK (M0220_04170).
Step 6: Shikimate 3-phosphate <=> 5-O-(1-Carboxyvinyl)-3-phosphoshikimate. Reaction R03460.
Step 7: 5-O-(1-Carboxyvinyl)-3-phosphoshikimate => Chorismate. 5-O-(1-Carboxyvinyl)-3-phosphoshikimate <=> Chorismate + Orthophosphate (R01714, EC 4.2.3.5). Catalysed by chorismate synthase: aroC (M0220_02265).

Tryptophan biosynthesis, chorismate => tryptophan (module M00023, complete in this genome)
Step 1: Chorismate => Anthranilate. Chorismate + Ammonia <=> Anthranilate + Pyruvate + H2O (R00985, EC 4.1.3.27). Catalysed by anthranilate synthase component II: M0220_15285. Alternatively: Chorismate + L-Glutamine <=> Anthranilate + Pyruvate + L-Glutamate (R00986, EC 4.1.3.27). Catalysed by anthranilate synthase component II: M0220_15285.
Step 2: Anthranilate <=> N-(5-Phospho-D-ribosyl)anthranilate. Reaction R01073.
Step 3: N-(5-Phospho-D-ribosyl)anthranilate <=> 1-(2-Carboxyphenylamino)-1-deoxy-D-ribulose 5-phosphate. Reaction R03509.
Step 4: 1-(2-Carboxyphenylamino)-1-deoxy-D-ribulose 5-phosphate <=> Indoleglycerol phosphate. 1-(2-Carboxyphenylamino)-1-deoxy-D-ribulose 5-phosphate <=> Indoleglycerol phosphate + CO2 + H2O (R03508, EC 4.1.1.48). Catalysed by indole-3-glycerol phosphate synthase: trpC (M0220_01920).
Step 5: Indoleglycerol phosphate <=> L-Tryptophan. L-Serine + Indoleglycerol phosphate <=> L-Tryptophan + D-Glyceraldehyde 3-phosphate + H2O (R02722, EC 4.2.1.20). Catalysed by tryptophan synthase alpha chain: trpA (M0220_00210), trpA (M0220_12480); tryptophan synthase beta chain: trpB (M0220_12475).

Further reactions
* Chorismate <=> Prephenate (R01715, EC 5.4.99.5). Catalysed by chorismate mutase / prephenate dehydratase: pheA (M0220_16000).
* Prephenate => Phenylpyruvate. Prephenate <=> Phenylpyruvate + H2O + CO2 (R01373, EC 4.2.1.51). Catalysed by chorismate mutase / prephenate dehydratase: pheA.
* L-Arogenate => L-Phenylalanine. L-Arogenate <=> L-Phenylalanine + H2O + CO2 (R00691, EC 4.2.1.51). Catalysed by chorismate mutase / prephenate dehydratase: pheA.
* Indoleglycerol phosphate <=> Indole. Indoleglycerol phosphate <=> Indole + D-Glyceraldehyde 3-phosphate (R02340, EC 4.2.1.20). Catalysed by tryptophan synthase alpha chain: trpA; tryptophan synthase beta chain: trpB.
* Indole => L-Tryptophan. L-Serine + Indole <=> L-Tryptophan + H2O (R00674, EC 4.2.1.20). Catalysed by tryptophan synthase alpha chain: trpA; tryptophan synthase beta chain: trpB.

Modules complete in this genome
* Shikimate pathway, phosphoenolpyruvate + erythrose-4P => chorismate (M00022)
* Tryptophan biosynthesis, chorismate => tryptophan (M00023)
